# One carbon pool by folate - Candidatus Izimoplasma sp. HR1
KEGG pathway mbj00670
Organism: Candidatus Izimoplasma sp. HR1 (Prokaryotes > Bacteria > Mycoplasmatota > Izemoplasma)
Genes are placed on KEGG's reference pathway by orthology. The organism may not use every step.
Class: Metabolism > Metabolism of cofactors and vitamins

C1-unit interconversion, prokaryotes (module M00140, complete in this genome):
1. Tetrahydrofolate <=> 5,10-Methylenetetrahydrofolate. 5,10-Methylenetetrahydrofolate + Glycine + H2O <=> Tetrahydrofolate + L-Serine (R00945, EC 2.1.2.1). Catalysed by glycine hydroxymethyltransferase: glyA (KQ51_00418).
2. 5,10-Methylenetetrahydrofolate <=> 5,10-Methenyltetrahydrofolate. 5,10-Methylenetetrahydrofolate + NADP+ <=> 5,10-Methenyltetrahydrofolate + NADPH (R01220, EC 1.5.1.5). Catalysed by methylenetetrahydrofolate dehydrogenase (NADP+) / methenyltetrahydrofolate cyclohydrolase: folD_1 (KQ51_00267), folD_2 (KQ51_00412).
3. 5,10-Methenyltetrahydrofolate <=> 10-Formyltetrahydrofolate. 5,10-Methenyltetrahydrofolate + H2O <=> 10-Formyltetrahydrofolate + H+ (R01655, EC 3.5.4.9). Catalysed by methylenetetrahydrofolate dehydrogenase (NADP+) / methenyltetrahydrofolate cyclohydrolase: folD_1, folD_2.
4. 10-Formyltetrahydrofolate <=> Tetrahydrofolate. Tetrahydrofolate + Formate + ATP <=> ADP + Orthophosphate + 10-Formyltetrahydrofolate (R00943, EC 6.3.4.3). Catalysed by formate--tetrahydrofolate ligase: fhs (KQ51_00407).

Further reactions:
L-Methionine => S-Adenosyl-L-methionine. Orthophosphate + Diphosphate + S-Adenosyl-L-methionine <=> ATP + L-Methionine + H2O (R00177, EC 2.5.1.6). Catalysed by S-adenosylmethionine synthetase: metK (KQ51_00874).
Tetrahydrofolate <=> 5,10-Methylenetetrahydrofolate. [Protein]-S8-aminomethyldihydrolipoyllysine + Tetrahydrofolate <=> Dihydrolipoylprotein + 5,10-Methylenetetrahydrofolate + Ammonia (R04125, EC 2.1.2.10). Catalysed by glycine cleavage system T protein (aminomethyltransferase): gcvT (KQ51_01096).
5,10-Methylenetetrahydrofolate <=> Dihydrofolate. dUMP + 5,10-Methylenetetrahydrofolate <=> Dihydrofolate + dTMP (R02101, EC 2.1.1.45). Catalysed by thymidylate synthase: thyA (KQ51_01281).
Dihydrofolate <=> Tetrahydrofolate. Tetrahydrofolate + NAD+ <=> Dihydrofolate + NADH + H+ (R00936, EC 1.5.1.3). Catalysed by dihydrofolate reductase: dfrA (KQ51_01282).
Dihydrofolate <=> Tetrahydrofolate. Tetrahydrofolate + NADP+ <=> Dihydrofolate + NADPH + H+ (R00939, EC 1.5.1.3). Catalysed by dihydrofolate reductase: dfrA.
5,10-Methenyltetrahydrofolate => Folinic acid. Folinic acid <=> 5,10-Methenyltetrahydrofolate + H2O (R02300, EC 2.1.2.10). Catalysed by glycine cleavage system T protein (aminomethyltransferase): gcvT.
Folinic acid => 5,10-Methenyltetrahydrofolate. ATP + Folinic acid + H+ <=> ADP + Orthophosphate + 5,10-Methenyltetrahydrofolate (R02301, EC 6.3.3.2). Catalysed by glutamate formiminotransferase / 5-formyltetrahydrofolate cyclo-ligase: KQ51_00528.
5-Formiminotetrahydrofolate <=> Tetrahydrofolate. 5-Formiminotetrahydrofolate + L-Glutamate <=> Tetrahydrofolate + N-Formimino-L-glutamate (R02287, EC 2.1.2.5). Catalysed by glutamate formiminotransferase / 5-formyltetrahydrofolate cyclo-ligase: KQ51_00528.
5,10-Methenyltetrahydrofolate => Tetrahydrofolate. 5'-Phosphoribosylglycinamide + 5,10-Methenyltetrahydrofolate + H2O <=> 5'-Phosphoribosyl-N-formylglycinamide + Tetrahydrofolate (R04326, EC 2.1.2.2). Catalysed by phosphoribosylglycinamide formyltransferase 1: purN (KQ51_00271).
Folinic acid => Tetrahydrofolate. Folinic acid + L-Glutamate <=> Tetrahydrofolate + N-Formyl-L-glutamate (R03189, EC 2.1.2.5). Catalysed by glutamate formiminotransferase / 5-formyltetrahydrofolate cyclo-ligase: KQ51_00528.
10-Formyltetrahydrofolate <=> Tetrahydrofolate. 10-Formyltetrahydrofolate + 5'-Phosphoribosylglycinamide <=> Tetrahydrofolate + 5'-Phosphoribosyl-N-formylglycinamide (R04325, EC 2.1.2.2). Catalysed by phosphoribosylglycinamide formyltransferase 1: purN.
10-Formyltetrahydrofolate <=> Tetrahydrofolate. 10-Formyltetrahydrofolate + 1-(5'-Phosphoribosyl)-5-amino-4-imidazolecarboxamide <=> Tetrahydrofolate + 1-(5'-Phosphoribosyl)-5-formamido-4-imidazolecarboxamide (R04560, EC 2.1.2.3). Catalysed by phosphoribosylaminoimidazolecarboxamide formyltransferase / IMP cyclohydrolase: purH (KQ51_00270).
Folate => Tetrahydrofolate. Tetrahydrofolate + 2 NAD+ <=> Folate + 2 NADH + 2 H+ (R00937, EC 1.5.1.3). Catalysed by dihydrofolate reductase: dfrA.
Folate => Tetrahydrofolate. Tetrahydrofolate + 2 NADP+ <=> Folate + 2 NADPH + 2 H+ (R00940, EC 1.5.1.3). Catalysed by dihydrofolate reductase: dfrA.
Folate <=> Dihydrofolate. Dihydrofolate + NAD+ <=> Folate + NADH + H+ (R02235, EC 1.5.1.3). Catalysed by dihydrofolate reductase: dfrA.
Folate <=> Dihydrofolate. Dihydrofolate + NADP+ <=> Folate + NADPH + H+ (R02236, EC 1.5.1.3). Catalysed by dihydrofolate reductase: dfrA.

Other genes on the map:
gcvPA (KQ51_01098): putative glycine dehydrogenase (decarboxylating) subunit 1 [K00282; EC 1.4.4.2]
gcvPB (KQ51_01099): putative glycine dehydrogenase (decarboxylating) subunit 2 [K00283; EC 1.4.4.2]
pdhD (KQ51_01100): Dihydrolipoyl dehydrogenase [K00382; EC 1.8.1.4]
gcvH (KQ51_01097): Glycine cleavage system H protein [K02437]

Modules complete in this genome:
C1-unit interconversion, prokaryotes (M00140)
Glycine cleavage system (M00621)
